RANKL/RANK signaling
Organism: Bos taurus. WikiPathways WP2018.
This pathway was inferred from Homo sapiens pathway WP2018.gpml (WP2018_r137624) with a 100.0% conversion rate.
Classified as: signaling pathway pertinent to development

RANKL (Receptor activator of nuclear factor-kappa B ligand), RANK (Receptor activator of nuclear factor-kappa B) and the natural decoy receptor of RANKL, OPG (Osteoprotegerin) are three important molecules identified to play a major role in osteoclastogenesis and bone remodelling. They are members of the tumor necrosis factor (TNF) superfamily. OPG was the first molecule to be discovered and proved to inhibit osteoclastogenesis both in vivo and in vitro. Unlike other members of TNF family, OPG lack a transmembrane domain and is secreted as a soluble protein by the cell. RANKL is the only known physiological agonist for its receptor, RANK. Genetic experiments have shown that mice lacking either rankl or rank suffer from severe osteoporosis and defective tooth eruption due to complete lack of osteoclasts. On the contrary, mice deficient of OPG shows osteoporosis due to increased number of osteoclasts. Binding of RANKL to RANK triggers downstream signaling events that leads to the activation of osteoclasts and controlling of lineage commitment. RANKL/RANK signaling is essential for skeletal homoeostasis and its interference leads to inhibition of bone resorption resulting in bone diseases including osteoporosis osteopetrosis and rheumatoid arthritis. RANK being a member of TNF family does not possess any kinase activity. It recruits adaptor molecules to transduce the signal after ligand binding. These adaptor molecules are called TNFR-associated factors or TRAF's that binds to different regions in the cytoplasmic tail of the TNF family receptors and transduces the signal downstream. TRAF6 is the main adaptor molecule which activates NF-κB pathway downstream of RANKL signaling which is required for osteoclastogenesis and osteoclast activation. TRAF6 mutant mice have shown a partial block in osteoclastogenesis and defective activation of mature osteoclasts. Mice lacking NF-κB p50 and p52 proteins have been shown to be osteopetrotic. Catalytic subunits, IκB kinase α and IκB kinase β and the non-catalytic subunit IKKγ (also called NEMO) are also essential for RANKL-RANK signaling and osteoclastogenesis. IKKγ is required for osteoclastogenesis induced by RANKL in mice both in vivo and in vitro whereas IKKα was shown to be required in mice only in in vitro. Several mitogen activated protein kinases (MAPK's) have been shown to be activated downstream of RANK. Studies have shown that pharmacological inhibition of p38 MAPK's blocked RANKL induced osteoclast differentiation. JNK1/2, its upstream kinase MKK7 and c-Jun have also been shown by genetic experiments to be essential for RANKL induced osteoclastogenesis. MAPK1 and MAPK3 phosphorylation was also shown to be dispensable for RANKL mediated osteoclast differentiation in vitro, but another report also show that specific inhibitors to MEK increased RANKL induced osteoclastogenesis suggesting a cross talk between p38 and ERK signaling pathways. NFATc1 is an essential downstream target of RANK. Ca2+ oscillations induced by RANKL activated NFATc1 resulting in terminal differentiation of osteoclasts through the Ca2+- dependent calcineurin pathway. NFATc1 translocates to the nucleus where it interacts with other transcription factors leading to the activation of transcription of genes including ACP5, CTSK, TNFRSF11A and NFATc1 under RANKL stimulation. TRAF6 and c-Src interacts with each other and with RANK upon stimulation with RANKL. This interaction increases the kinase activity of c-Src leading to the tyrosine phosphorylation of downstream molecules such as c-Cbl and activation of Akt/PKB which in turn requires the PI3-Kinase activity. Genetic experiments have shown that c-Src is very important in osteoclastogenesis. In addition to these pathways, aPKC/p62 signaling is also reported to be essential for osteoclastogenesis. Apart from their role in osteoclast differentiation and function, RANKL-RANK signaling is also required for development of lymph node and lactating mammary glands in mice and in the establishment of thymic microenvironment.

Please access this pathway at NetSlim database.
If you use this pathway, please cite following paper: Raju, R., Balakrishnan, L., Nanjappa, V., Bhattacharjee, M., Getnet, D., Muthusamy, B., Thomas, J. K., Sharma, J., Rahiman, B. A., Harsha, H. C., Shankar, S., Prasad, T. S. K., Mohan, S. S., Bader, G. D., Wani, M. R. and Pandey, A. (2011). A comprehensive manually curated reaction map of RANKL/RANK signaling pathway. Database (Oxford). 2011, bar021.

Interactions (the order is not curated; it follows the arrows of the diagram):
1. TNFSF11 leads to TNFRSF11B
2. TNFSF11 leads to TNFRSF11A (TNFSF11 and TNFRSF11A form a heterohexameric complex)
3. PLCG1 {P} leads to IP3 (dashed line)
4. IP3 leads to Ca2+ (dashed line)
5. Ca2+ leads to Calcineurin (dashed line)
6. Calcineurin leads to NFATC1 (dashed line; Cytoplasmic Ca2+ oscillations occur during TNFRSF11A mediated osteoclastogenesi which leads to the upregulation of NFATC1, a master regulator of osteoclastogenesis.)
7. NFATC1 leads to NFATC1 (dashed line; NFATC1 translocates from cytoplasm to nucleus upon stimulation with RANKL in murine bone marrow derived macrophages, osteoclasts and RAW264.7 cells.)
8. NFATC1 leads to SPI1 (RANKL induces interaction of NFATC1 with PU1 in HEK 293, murine bone marrow derived macrophages and osteoclasts.)
9. MAP2K1 {P} leads to MAPK3 {P} (dashed line)
10. TNFRSF11A leads to GAB2 {P} + LYN
11. TNFRSF11A leads to SRC {P} (Cytoplasmic region of RANK interacts with SRC upon stimulation with RANKL in mouse dendritic cells and human 293T cells.)
12. SRC {P} leads to PIK3R1 (dashed line; Activation of AKT by SRC in RANKL signaling requires the lipid kinase, phosphatidylinositol 3-kinase.)
13. SRC {P} leads to CBL {P} (dashed line; Interaction of TRAF6 with SRC enhaced the kinase activity of SRC which in turn leads to the tyrosine phosphorylation of downstream molecule, CBL)
14. SRC {P} leads to TRAF6 {Ub}
15. TRAF6 {Ub} leads to RAC1 {GTP} (dashed line; RANK stimulation leads to the activation of RAC1 in osteoclasts)
16. TNFRSF11A leads to TRAF5 + TRAF2
17. TNFRSF11A leads to TRAF6 {Ub} + TRAF3 (RANK forms a complex with TRAF6, TAB1, TAB2, and MAP3K7 upon stimulation with RANKL in 293 cells and leads to the activation of MAP3K7.)
18. FHL2 leads to TRAF6 {Ub}
19. PIK3R2 leads to AKT1 {P} (dashed line; AKT is activated by PI3K in a SRC dependent manner in RANKL signaling.)
20. SQSTM1 leads to TRAF6 {Ub} (UBA domain of TRAF6 interacts with SQSTM1upon stimulation with RANKL in mouse bone marrow derived cells , RAW264.7 cells and in 293 cells. SQSTM1 is an important mediator of RANK- actiavted osteoclastogenesis.)
21. CDC42 {GTP} leads to ROS (dashed line; Stimulation of RANK induces the production of reactive oxygen species in both RAW264.7 and BMM cells.)
22. MAP3K7 leads to PAPSS2 + MAP2K7 (dashed line)
23. MAP3K7 leads to MAP2K6 (dashed line)
24. MAP3K7 leads to CHUK {P} (dashed line)
25. PAPSS2 leads to RELB (dashed line; RELB gets activated through MAP3K14 in alternative NF-kappa B pathway. RELB forms a heterodimer with NFKB2. RELB knock-out mice studies have shown that it is required for RANKL induced osteoclastogenesis.)
26. MAP2K6 leads to MAPK14 {P} (dashed line)
27. MAPK14 {P} leads to MAPK14 (dashed line; MAPK14 translocates from cytoplasm to nucleus upon stimulation with RANKL in murine bone marrow cells.)
28. MAPK14 leads to MITF
29. MAPK14 leads to NFATC1
30. AKT2 {P} leads to MTOR {P} (dashed line; Activation of AKT by PI3K by TNFRSF11A signaling promotes the survival of osteoclasts through MTOR)
31. MAP2K7 leads to MAPK8 {P} (MAP2K7 phosphorylates MAPK9 upon stimulation with RANKL in RAW264.7 cells)
32. IKBKB leads to NFKBIA {P} (IKBKB phosphorylates NFKBIA upon stimulation with RANKL in RAW264.7 cells)
33. NFKBIA {P} leads to RELA {P}
34. MAPK1 {P} inhibits Osteoclastogenesis (Inhibitors of MEK's enhanced RANKL-mediated osteoclastogenesis.)
35. NFKB2 {P} leads to RELB {P} (dashed line; RELB translocated from cytoplasm to nucleus upon stimulation with RANKL in RAW264.7 cells.; NFKB2 translocated from cytoplasm to nucleus upon stimulation with RANKL in RAW264.7 cells.)
36. NFKB1 leads to RELA {P} (dashed line; RELA translocates from cytoplasm to nucleus upon stimulation with RANKL in RAW264.7 cells and murine osteoclasts.; NFKB1 translocated from cytoplasm to nucleus upon stimualtion with RANKL in RAW264.7 cells.)

Also drawn, without a connecting line: VCAM1 (LOC534578) RNA; CTSK RNA

Genes and proteins (55): NFKB1, FOS, RELB, RAC1, MAP2K1, FHL2, MITF, LYN, MAP2K6, SYK, TNFRSF11B, MAP2K7, TRAF6, TNFSF11, GAB2, TNFRSF11A, TRAF2, TRAF3, TRAF5, TRAF1, PIK3R1, NFATC1, PIK3R2, STAT1, IKBKG, IKBKB, AKT1, NFKBIA, MAPK9, MAP3K7, PLCG1, JUN, PTK2, RELA, AKT2, MAPK8, MAPK3, MAPK1, MAPK14, CHUK, MTOR, SRC, TAB2, TAB1, CBL, CDC42, CALCR, ACP5, SQSTM1, ICAM1, LOC534578, CTSK, SPI1, PAPSS2, NFKB2

Metabolites: IP3 (HMDB0001498), ROS (CHEBI:26523)

Diagram labels: RANKL/RANK signaling pathway; LEGEND; Protein; mRNA; Enzyme complex; Protein - protein dissociation; Leads to through unknown mechanism; Negative regulation of gene expression; Auto catalysis; Demethylation; Palmitoylation; Proteolytic cleavage; Induced catalysis; Induced activation; Small molecule; Molecule; Translocation; Plasma membrane; Cytoplasm; Extracellular; Endosome; Endoplasmic reticulum; Golgi apparatus; Mitochondrion; Nucleus
Notes on components:
- MAP2K1 {P}: RANKL stimulation induces MEK1 phosphorylation in RAW264.7 cells
- SYK {P}: RANKL stimulation induces SYK phosphorylation at Tyr-323 and Tyr-352 in mouse derived bone marrow cells and RAW264.7 cells
- TRAF6 {Ub}: TRAF6 undergoes polyubiquitination upon stimulation with RANKL which is further enhanced by IFN-gamma in mouse macrophage cell line RAW 264.7 and in mouse bone marrow derived macrophages.
- STAT1 {P}: RANKL stimulation induces STAT1 phosphorylation at Ser-727 in mouse pre-osteoclasts and bone marrow macrophages
- AKT1 {P}: AKT1 undergoes induced phosphorylation upon stimulation with RANKL at Thr-308 and Ser-473 in mouse bone marrow derived macrophages and in maouse macrophage cell line, RAW264.7.
- NFKBIA {P}: NFKBIA undergoes induced phosphorylation at Ser-32 in mouse bone marrow macrophages and in RAW264.7 cells.
- MAPK9 {P}: RANKL induces MAPK9 phosphorylation at Thr-183 and Tyr-185 in mouse bone marrow derived macrophages.
- PLCG1 {P}: RANKL stimulation induces PLCG1 phosphorylation in bone marrow derived macrophages and RAW264.7 cells.
- JUN {P}: JUN undergoes induced phosphorylatin at Ser-63 and Ser-73 in mouse bone marrow derived macrophages, preosteoclasts and 293 cells. Amino acid residues 340-421 of TNFRSF11A are required for its activation
- PTK2 {P}: RANKL stimulation induces PTK2 phosphorylation in human umbilical vein endothelial (HUVEC) cells and RAW264.7 cells
- RELA {P}: RELA undergoes induced phosphorylation at Ser-276 and Ser-536 upon stimulation with RANKL in mouse bone marrow macrophages.
- MAPK8 {P}: RANKL induces MAPK8 phosphorylation at Ser 183 and Tyr-185 in mouse bone marrow macrophages and preosteoclasts
- MAPK3 {P}: MAPK3 undergoes induced phosphorylation upon stimulation with RANKL at Thr-202 and Tyr-204 in mouse macrophage cell line, RAW264.7, mouse bone marrow derived macrophages, osteoclasts and dendritic cells.
- MAPK1 {P}: MAPK1 undergoes induced phosphorylation upon RANKL stimulation in mouse macrophage cell line, RAW264.7, mouse bone marrow derived macrophages, osteoclasts and in dendritic cells.
- MAPK14 {P}: MAPK14 undergoes phosphorylation at Thr-180 and Tyr-182 upon stimulation with RANKL in mouse bone marrow macrophages and pre osteoclasts.
- CHUK {P}: CHUK undergoes induced phosphorylation upon stimulation with RANKL in human umbilical vein endothelial cells (HUVECs) and RAW264.7 cells
- MTOR {P}: MTOR undergoes autophosphorylation upon stimulation with RANKL in osteoclasts and RAW264.7 murine macrophage cells.
- SRC {P}: SRC undergoes induced phosphorylation at tyrosine residue upon stimulation with RANKL in murine bone marrow derived macrophages, pre-osteoclasts and in RAW264.7 cells.
- TNFSF11: RANKL self associates to form a homotrimer.
- TNFRSF11A: TNFRSF11A self assembled through its cytoplasmic domain at position 534-539 and formed a trimer in HEK293 cells transfected with TANFRF11A
- CBL {P}: RANKL stimulation induced the phosphorylation of CBL at Tyr-731 in mouse macrophage-like cell line, RAW264.7
- SQSTM1: TRAF6 undergoes polyubiquitination upon stimulation with RANKL which is further enhanced by IFN-gamma in mouse macrophage cell line RAW 264.7 and in mouse bone marrow derived macrophages.
- PAPSS2: RANKL stimulation leads to the activation of alternative NF-kappa B pathway which induced the formation of p52/RELB heterodimers through the activation of MAP3K14 (NIK). NIK deficient mice impairs RANKL mediated osteoclastogenesis.
- NFKB2 {P}: RANKL stimulation induces NFKB2 phosphorylation at Ser-866, Ser-870 in RAW264.7 cells.